Starch and sucrose metabolism in Gardnerella lacydonensis
Subsystem of 698956.3 (emmamglass/bacterialvaginosis_interactions), a genome-scale metabolic model of Gardnerella lacydonensis. It holds 13 reactions and 17 genes.
The model file names no subsystems; reactions are grouped by the subsystem or pathway that their identifiers have in BiGG, VMH, KEGG or MetaCyc, so a group may be only a fragment of its pathway.
Identifiers like cpf:CPF_1087 are KEGG genes, often of other species, which seem to stand in for this genome's matching genes.

1. 1,4-alpha-D-Glucan:orthophosphate alpha-D-glucosyltransferase, EC 2.4.1.1
   Glucose-1-phosphate + Amylose <=> Starch + Phosphate  (cytosol)
   Genes: cpf:CPF_1087 or gvh:HMPREF9231_0024 or thf:MA03_05655 or gvg:HMPREF0421_21288 or gvg:HMPREF0421_20239 or gvg:HMPREF0421_20237

2. R06088, EC 3.2.1.20, 3.2.1.26, 3.2.1.48
   H2O + Sucrose <=> ALPHA-D-GLUCOSE + FRUCTOSE  (cytosol)
   Genes: ane:AN27039_2097 or bfr:BF1397 or gwc:GWCH70_0704

3. maltose glucohydrolase, EC 3.2.1.20
   Maltose + H2O <=> 2 ALPHA-D-GLUCOSE  (cytosol)
   Genes: ane:AN27039_2097 or bfr:BF1397 or gwc:GWCH70_0704

4. Isomaltose 6-alpha-D-glucanohydrolase, EC 3.2.1.10
   Brachiose + H2O <=> beta-D-Glucose + ALPHA-D-GLUCOSE  (cytosol)
   Genes: gvh:HMPREF9231_0082

5. Cellobiose Glucohydrolase, EC 3.2.1.21
   CELB + H2O <=> 2 beta-D-Glucose  (cytosol)
   Genes: noa:BKM31_32915 or now:GBF35_11770

6. 1,4-beta-D-Glucan glucohydrolase, EC 3.2.1.74
   Celloheptaose + H2O <=> Cellohexaose + beta-D-Glucose  (cytosol)

7. 1,4-beta-D-Glucan glucohydrolase, EC 3.2.1.74
   H2O + Cellopentaose <=> beta-D-Glucose + Cellotetraose  (cytosol)

8. 1,4-beta-D-Glucan glucohydrolase, EC 3.2.1.74
   H2O + Cellohexaose <=> Cellopentaose + ALPHA-D-GLUCOSE  (cytosol)

9. Maltose:phosphate 1-beta-D-glucosyltransferase, EC 2.4.1.8
   beta-D-Glucose 1-phosphate + ALPHA-D-GLUCOSE => Phosphate + Maltose  (cytosol)
   Genes: cale:FDN13_04460

10. Maltose alpha-D-glucosylmutase, EC 5.4.99.16
   Maltose <=> TRHL  (cytosol)
   Genes: gvg:HMPREF0421_20243

11. Hexokinase, EC 2.7.1.1, 2.7.1.4
   FRUCTOSE + ATP <=> ADP + H+ + 6-O-phosphonato-beta-D-fructofuranose  (cytosol)
   Genes: gvh:HMPREF9231_0350

12. beta-D-Glucose 1-phosphate 1,6-phosphomutase, EC 5.4.2.6
   beta-D-Glucose 1-phosphate <=> beta-D-Glucose 6-phosphate  (cytosol)
   Genes: gvg:HMPREF0421_21248 or hqi:H9L05_16355

13. D-Glucoside glucohydrolase, EC 3.2.1.21
   D-Glucoside + H2O <=> ROH + D-Glucose  (cytosol)
   Genes: noa:BKM31_32915 or now:GBF35_11770

Genes: cpf:CPF_1087, gvh:HMPREF9231_0024, thf:MA03_05655, gvg:HMPREF0421_21288, gvg:HMPREF0421_20239, gvg:HMPREF0421_20237, gvh:HMPREF9231_0350, ane:AN27039_2097, bfr:BF1397, gwc:GWCH70_0704, gvg:HMPREF0421_21248, hqi:H9L05_16355, gvh:HMPREF9231_0082, noa:BKM31_32915, now:GBF35_11770, cale:FDN13_04460, gvg:HMPREF0421_20243